TCA cycle in Lichenihabitans psoromatis PAMC 29148

Genome GCF_004323635.1 (Alphaproteobacteria); 12 of 16 orthologous groups present.

- GltA, Citrate synthase (COG0372; EC 2.3.3.16): EY713_RS18690 (WP_131117931.1, 429 aa)
- AcnA, Aconitase A (COG1048; EC 4.2.1.3): EY713_RS06790 (WP_131114145.1, 898 aa)
- Icd, Isocitrate dehydrogenase (COG0538; EC 1.1.1.42): EY713_RS20660 (WP_131118745.1, 404 aa)
- LeuB, Isocitrate dehydrogenase (COG0473; EC 1.1.1.42): EY713_RS01545 (WP_131113248.1, 371 aa)
- SucA, 2-oxoglutarate dehydrogenase complex, dehydrogenase (E1) component (COG0567; EC 1.2.4.2): EY713_RS06045 (WP_131114013.1, 983 aa)
- SucD, Succinyl-CoA synthetase, alpha subunit (COG0074; EC 6.2.1.5): EY713_RS06050 (WP_131114014.1, 295 aa)
- SucC, Succinyl-CoA synthetase, beta subunit (COG0045; EC 6.2.1.5): EY713_RS06055 (WP_131114015.1, 399 aa)
- SdhA, Succinate dehydrogenase, flavoprotein subunit (COG1053; EC 1.3.5.1): EY713_RS04490 (WP_131113753.1, 609 aa)
- SdhB/FrdB, Succinate dehydrogenase, Fe-S protein subunit (COG0479; EC 1.3.5.1): EY713_RS04485 (WP_131113752.1, 259 aa)
- FumC, Fumarase hydratase, class II (COG0114; EC 4.2.1.2): EY713_RS09645 (WP_131114597.1, 471 aa)
- Mdh, Malate dehydrogenase (COG0039; EC 1.1.1.37): EY713_RS06060 (WP_131114016.1, 321 aa)
- AllD, Malate dehydrogenase (COG2055; EC 1.1.1.37): EY713_RS07270 (WP_131114217.1, 351 aa)
Not found in this genome: AcnB (COG1049), IcdM (COG2838), TtdA (COG1951), FumA (COG1838)
